L-lysine biosynthesis via DAP pathway in Ehrlichia chaffeensis str. Arkansas

Class: Amino-acid biosynthesis. Proteins placed by automatic annotation (unreviewed entries).

Sub-pathway: (S)-tetrahydrodipicolinate from L-aspartate
Step 1 of 4: aspartate kinase (EC 2.7.2.4). Genes: ECH_1001 (Q2GFJ5)
  L-aspartate + ATP = 4-phospho-L-aspartate + ADP [RHEA:23776]
Step 2 of 4: aspartate-semialdehyde dehydrogenase (EC 1.2.1.11). Genes: asd (ECH_0016, Q2GI82)
  L-aspartate 4-semialdehyde + phosphate + NADP(+) = 4-phospho-L-aspartate + NADPH + H(+) [RHEA:24284]

Sub-pathway: LL-2,6-diaminopimelate from (S)-tetrahydrodipicolinate (succinylase route)
Step 1 of 3: 2,3,4,5-tetrahydropyridine-2,6-dicarboxylate N-succinyltransferase (EC 2.3.1.117). Genes: dapD (ECH_0058, Q2GI44)
  (S)-2,3,4,5-tetrahydrodipicolinate + succinyl-CoA + H2O = (S)-2-succinylamino-6-oxoheptanedioate + CoA [RHEA:17325]

Sub-pathway: DL-2,6-diaminopimelate from LL-2,6-diaminopimelate
Step 1 of 1: diaminopimelate epimerase (EC 5.1.1.7). Genes: dapF (ECH_0050, Q2GI52)
  (2S,6S)-2,6-diaminopimelate = meso-2,6-diaminopimelate [RHEA:15393]

Sub-pathway: L-lysine from DL-2,6-diaminopimelate
Step 1 of 1: diaminopimelate decarboxylase (EC 4.1.1.20). Genes: lysA (ECH_0485, Q2GGY2)
  meso-2,6-diaminopimelate + H(+) = L-lysine + CO2 [RHEA:15101]
